# Lipopolysaccharide biosynthesis - Polynucleobacter duraquae
KEGG pathway pdq00540
Organism: Polynucleobacter duraquae (Prokaryotes > Bacteria > Betaproteobacteria > Polynucleobacter)
The steps and any description are KEGG's general ones. This genome's genes are matched to them by orthology.
Class: Metabolism > Glycan biosynthesis and metabolism

Lipopolysaccharide (LPS) is the major component of the outer membrane of Gram-negative bacteria consisting of three domains: a hydrophobic anchor called lipid A, a non-repeating core oligosaccharide (OS) and a repetitive glycan polymer called O-antigen or O-polysaccharide (O-PS). The enzymes for the biosynthesis of lipid A are well conserved among Gram-negative bacterial species. The core OS connecting lipid A with O-antigen is divided into inner and outer parts. Five core types, K-12 and R1-R4, are identified in Escherichia coli, with the common inner part composed of Kdo (ketodeoxyoctulosonic acid) and Hep (heptose) residues and the outer part made of various sugar residues. O-antigen is the most variable part used for serotyping of pathogenic Escherichia coli, where about 170 types are known. All three domains are involved in toxicity, pathogenicity, antimicrobial resistance and other activities.

## KDO2-lipid A biosynthesis, Raetz pathway, LpxL-LpxM type (module M00060, partly present)
1. UDP-N-acetyl-alpha-D-glucosamine => UDP-3-O-(3-hydroxytetradecanoyl)-N-acetylglucosamine. (3R)-3-Hydroxytetradecanoyl-[acyl-carrier protein] + UDP-N-acetyl-alpha-D-glucosamine <=> Acyl-carrier protein + UDP-3-O-(3-hydroxytetradecanoyl)-N-acetylglucosamine (R04567, EC 2.3.1.129). Catalysed by UDP-N-acetylglucosamine acyltransferase: CL55_00013970.
2. UDP-3-O-(3-hydroxytetradecanoyl)-N-acetylglucosamine => UDP-3-O-(3-hydroxytetradecanoyl)-D-glucosamine. UDP-3-O-(3-hydroxytetradecanoyl)-N-acetylglucosamine + H2O <=> UDP-3-O-(3-hydroxytetradecanoyl)-D-glucosamine + Acetate (R04587, EC 3.5.1.108). Catalysed by UDP-3-O-[3-hydroxymyristoyl] N-acetylglucosamine deacetylase: CL55_00001750.
3. UDP-3-O-(3-hydroxytetradecanoyl)-D-glucosamine => UDP-2,3-bis(3-hydroxytetradecanoyl)glucosamine. UDP-3-O-(3-hydroxytetradecanoyl)-D-glucosamine + (3R)-3-Hydroxytetradecanoyl-[acyl-carrier protein] <=> UDP-2,3-bis(3-hydroxytetradecanoyl)glucosamine + Acyl-carrier protein (R04550, EC 2.3.1.191). Catalysed by UDP-3-O-[3-hydroxymyristoyl] glucosamine N-acyltransferase: CL55_00013990.
4. UDP-2,3-bis(3-hydroxytetradecanoyl)glucosamine => Lipid X. UDP-2,3-bis(3-hydroxytetradecanoyl)glucosamine + H2O <=> UMP + Lipid X (R04549, EC 3.6.1.54). Catalysed by UDP-2,3-diacylglucosamine hydrolase: CL55_00009720.
5. UDP-2,3-bis(3-hydroxytetradecanoyl)glucosamine + Lipid X => Lipid A disaccharide. UDP-2,3-bis(3-hydroxytetradecanoyl)glucosamine + Lipid X <=> UDP + Lipid A disaccharide (R04606, EC 2.4.1.182). Catalysed by lipid-A-disaccharide synthase: CL55_00013960.
6. Lipid A disaccharide => 2,3,2'3'-Tetrakis(3-hydroxytetradecanoyl)-D-glucosaminyl-1,6-beta-D-glucosamine 1,4'-bisphosphate. ATP + Lipid A disaccharide <=> ADP + 2,3,2'3'-Tetrakis(3-hydroxytetradecanoyl)-D-glucosaminyl-1,6-beta-D-glucosamine 1,4'-bisphosphate (R04657, EC 2.7.1.130). Catalysed by tetraacyldisaccharide 4'-kinase: CL55_00002950.
7. 2,3,2'3'-Tetrakis(3-hydroxytetradecanoyl)-D-glucosaminyl-1,6-beta-D-glucosamine 1,4'-bisphosphate => 3-Deoxy-D-manno-octulosonyl-lipid IV(A). 2,3,2'3'-Tetrakis(3-hydroxytetradecanoyl)-D-glucosaminyl-1,6-beta-D-glucosamine 1,4'-bisphosphate + CMP-3-deoxy-D-manno-octulosonate <=> 3-Deoxy-D-manno-octulosonyl-lipid IV(A) + CMP (R04658, EC 2.4.99.12). Catalysed by 3-deoxy-D-manno-octulosonic-acid transferase: CL55_00017780.
8. 3-Deoxy-D-manno-octulosonyl-lipid IV(A) => KDO2-lipid IVA. 3-Deoxy-D-manno-octulosonyl-lipid IV(A) + CMP-3-deoxy-D-manno-octulosonate <=> KDO2-lipid IVA + CMP (R05074, EC 2.4.99.13). Catalysed by 3-deoxy-D-manno-octulosonic-acid transferase: CL55_00017780.
9. KDO2-lipid IVA => Lauroyl-KDO2-lipid IV(A). Dodecanoyl-[acyl-carrier protein] + KDO2-lipid IVA <=> Lauroyl-KDO2-lipid IV(A) + Acyl-carrier protein (R05146, EC 2.3.1.241). Catalysed by Kdo2-lipid IVA lauroyltransferase/acyltransferase: CL55_00019890, CL55_00019900, CL55_00020160, CL55_00020330.
10. Lauroyl-KDO2-lipid IV(A) => KDO2-lipid A. Reaction R05075. No gene is listed for this step.

## Further reactions
  KDO2-lipid A => (S)-2-Hydroxymyristate-modified lipid A. KDO2-lipid A + 2-Oxoglutarate + Oxygen <=> (S)-2-Hydroxymyristate-modified lipid A + Succinate + CO2 (R12210, EC 1.14.11.-). Catalysed by beta-hydroxylase: CL55_00020130.
  Octadecanoyl-[acyl-carrier protein] + H. pylori KDO2-lipid IVA <=> Stearoyl-KDO2-lipid IVA + Acyl-carrier protein (R12193, EC 2.3.1.-). Catalysed by Kdo2-lipid IVA lauroyltransferase/acyltransferase: CL55_00019890, CL55_00019900, CL55_00020160, CL55_00020330.
  3-Deoxy-D-manno-octulosonyl-lipid IV(A) + CMP-3-deoxy-D-manno-octulosonate <=> Di[3-deoxy-D-manno-octulosonyl]-lipid IV(A) + CMP (R06285, EC 2.4.99.13). Catalysed by 3-deoxy-D-manno-octulosonic-acid transferase: CL55_00017780.

## Other genes on the map
  CL55_00002660: lipopolysaccharide heptosyltransferase I [K02841; EC 2.4.99.23]
  CL55_00018020: lipopolysaccharide heptosyltransferase II [K02843; EC 2.4.99.24]
  CL55_00005220: ADP-heptose:LPS heptosyltransferase [K02849; EC 2.4.99.25]
